Pathway: Glyoxylate and dicarboxylate metabolism - Corynebacterium falsenii
KEGG pathway cfn00630
Organism: Corynebacterium falsenii (Prokaryotes > Bacteria > Actinomycetota > Corynebacterium)
Derived from the reference map by orthology, which does not show that the pathway is active here.
Class: Metabolism > Carbohydrate metabolism

[Glyoxylate cycle (module M00012, complete in this genome)]
(1) Acetyl-CoA + Oxaloacetate <=> Citrate. Citrate + CoA <=> Acetyl-CoA + H2O + Oxaloacetate (R00351, EC 2.3.3.1, 2.3.3.5). Catalysed by citrate synthase: gltA (CFAL_02605); 2-methylcitrate synthase: CFAL_09145.
(2) Citrate <=> cis-Aconitate. Citrate <=> cis-Aconitate + H2O (R01325, EC 4.2.1.3). Catalysed by aconitate hydratase: CFAL_05450.
(3) cis-Aconitate <=> Isocitrate. Isocitrate <=> cis-Aconitate + H2O (R01900, EC 4.2.1.3). Catalysed by aconitate hydratase: CFAL_05450.
(4) Isocitrate => Glyoxylate. Isocitrate <=> Succinate + Glyoxylate (R00479, EC 4.1.3.1). Catalysed by isocitrate/methylisocitrate lyase: CFAL_10850.
(5) Acetyl-CoA + Glyoxylate <=> (S)-Malate. (S)-Malate + CoA <=> Acetyl-CoA + H2O + Glyoxylate (R00472, EC 2.3.3.9). Catalysed by malate synthase: CFAL_10845.
(6) (S)-Malate <=> Oxaloacetate. (S)-Malate + NAD+ <=> Oxaloacetate + NADH + H+ (R00342, EC 1.1.1.37). Catalysed by malate dehydrogenase: CFAL_03245.

[Further reactions]
- Acetyl-CoA => Acetoacetyl-CoA. 2 Acetyl-CoA <=> CoA + Acetoacetyl-CoA (R00238, EC 2.3.1.9). Catalysed by acetyl-CoA C-acetyltransferase: CFAL_00990, CFAL_04750, CFAL_08665.
- Propanoyl-CoA => (S)-Methylmalonyl-CoA. ATP + Propanoyl-CoA + HCO3- <=> ADP + Orthophosphate + (S)-Methylmalonyl-CoA (R01859, EC 6.4.1.3). Catalysed by propionyl-CoA carboxylase beta subunit: CFAL_07215; acetyl-CoA/propionyl-CoA/long-chain acyl-CoA carboxylase, biotin carboxylase, biotin carboxyl carrier protein: CFAL_02465, CFAL_09165; propionyl-CoA/long-chain acyl-CoA carboxylase carboxyl transferase subunit: CFAL_09125.
- 2-Phosphoglycolate => Glycolate. 2-Phosphoglycolate + H2O <=> Glycolate + Orthophosphate (R01334, EC 3.1.3.18). Catalysed by phosphoglycolate phosphatase: CFAL_04040.
- Glycolate + Oxygen <=> Glyoxylate + Hydrogen peroxide (R00475, EC 1.1.3.15). Catalysed by glycolate dehydrogenase FAD-linked subunit: CFAL_00150.
- Hydrogen peroxide => Oxygen. 2 Hydrogen peroxide <=> Oxygen + 2 H2O (R00009, EC 1.11.1.6). Catalysed by catalase: CFAL_11155.
- Glycine => L-Serine. 5,10-Methylenetetrahydrofolate + Glycine + H2O <=> Tetrahydrofolate + L-Serine (R00945, EC 2.1.2.1). Catalysed by glycine hydroxymethyltransferase: CFAL_08155.
- Glycine => Ammonia. Glycine + Tetrahydrofolate + NAD+ <=> 5,10-Methylenetetrahydrofolate + Ammonia + CO2 + NADH + H+ (R01221, EC 1.4.1.27). Catalysed by glycine cleavage system P protein (glycine dehydrogenase): CFAL_01235; dihydrolipoyl dehydrogenase: CFAL_10870; glycine cleavage system T protein (aminomethyltransferase): CFAL_01240; glycine cleavage system H protein: CFAL_01260.
- 2-Oxoglutarate + Glyoxylate => 2-Hydroxy-3-oxoadipate. 2-Hydroxy-3-oxoadipate + CO2 <=> 2-Oxoglutarate + Glyoxylate (R00474, EC 2.2.1.5). Catalysed by multifunctional 2-oxoglutarate metabolism enzyme: kgd (CFAL_07545).
- Glycolate => Glyoxylate. Glycolate + Acceptor <=> Glyoxylate + Reduced acceptor (R00476, EC 1.1.99.14). Catalysed by glycolate dehydrogenase FAD-linked subunit: CFAL_00150.
- L-Glutamate => L-Glutamine. ATP + L-Glutamate + Ammonia <=> ADP + Orthophosphate + L-Glutamine (R00253, EC 6.3.1.2). Catalysed by glutamine synthetase: CFAL_04090, CFAL_04160.
- Hydroxypyruvate <=> 2-Hydroxy-3-oxopropanoate (R01394, EC 5.3.1.22). Catalysed by hydroxypyruvate isomerase: CFAL_06905.
- N-Formylderivatives => Formate. Formamide + H2O <=> Formate + Ammonia (R00524, EC 3.5.1.49). Catalysed by formamidase: amiF (CFAL_07280).

[Compounds on the reference map, across all species]
Oxygen; CO2; Ammonia; Pyruvate; Acetyl-CoA; L-Glutamate; 2-Oxoglutarate; Hydrogen peroxide; Acetate; Oxaloacetate; Glycine; Succinate; Glyoxylate; Formate; L-Glutamine; L-Serine; Succinyl-CoA; Propanoyl-CoA; Glycerone phosphate; Butanoyl-CoA; (S)-Malate; Citrate; Glycolate; Hydroxypyruvate; 3-Phospho-D-glycerate; Oxalate; D-Glycerate; Glycolaldehyde; Isocitrate; Oxalyl-CoA; Acetoacetyl-CoA; cis-Aconitate; meso-Tartaric acid; 2-Phospho-D-glycerate; (S)-Methylmalonyl-CoA; Formyl-CoA; Crotonoyl-CoA; Pentanoyl-CoA; (R,R)-Tartaric acid; Dihydroxyfumarate; 2-Phosphoglycolate; 4-Hydroxy-2-oxoglutarate; 2-Hydroxy-3-oxopropanoate; D-Ribulose 1,5-bisphosphate; (R)-Methylmalonyl-CoA; Ethylene glycol; Mesaconate; 3-Ethylmalate; 3-Oxalomalate; 3-Propylmalate; Formyl phosphate; 2-Hydroxy-3-oxoadipate; 2-Hydroxy-3-oxosuccinate; trans-2,3-Epoxysuccinate; (R)-3-Hydroxybutanoyl-CoA; L-threo-3-Methylaspartate; L-Malyl-CoA; L-erythro-3-Methylmalyl-CoA; 2-Methylfumaryl-CoA; N-Formylderivatives; (2S)-Ethylmalonyl-CoA; (2S)-Methylsuccinyl-CoA; (2R)-Ethylmalonyl-CoA; D-Ribulose 1-phosphate

[Modules complete in this genome]
- Glyoxylate cycle (M00012)
- Glycine cleavage system (M00621)

[Related pathways]
- Glycolysis / Gluconeogenesis; Citrate cycle (TCA cycle); Pentose phosphate pathway; Fatty acid degradation; Purine metabolism; Alanine, aspartate and glutamate metabolism; Glycine, serine and threonine metabolism; Pyruvate metabolism; Carbon fixation by Calvin cycle; Vitamin B6 metabolism; Nitrogen metabolism
